Organism: Megasphaera hutchinsoni. Proteins placed by automatic annotation (unreviewed entries).

Member: lipid IVA 3-deoxy-D-manno-octulosonic acid transferase (EC 2.4.99.12). Genes: HMPREF3182_00209 (A0A134CL96)
  lipid IVA (E. coli) + CMP-3-deoxy-beta-D-manno-octulosonate = alpha-Kdo-(2->6)-lipid IVA (E. coli) + CMP + H(+) [RHEA:28066]

Pathway: LPS core biosynthesis (bacterial outer membrane biogenesis) in Megasphaera hutchinsoni.
